# Carbon fixation pathways in prokaryotes - Streptomyces broussonetiae
KEGG pathway sbro00720
Organism: Streptomyces broussonetiae (Prokaryotes > Bacteria > Actinomycetota > Streptomyces)
Derived from the reference map by orthology, which does not show that the pathway is active here.
Only part of this genome's gene assignments is listed here.
Class: Metabolism > Energy metabolism

Reactions:
- (S)-Methylmalonyl-CoA => (R)-Methylmalonyl-CoA. (R)-Methylmalonyl-CoA <=> (S)-Methylmalonyl-CoA (R02765, EC 5.1.99.1). Catalysed by methylmalonyl-CoA/ethylmalonyl-CoA epimerase: mce (GQF42_29545).
- Succinate <=> Fumarate. Quinone + Succinate <=> Hydroquinone + Fumarate (R02164, EC 1.3.5.1). Catalysed by succinate dehydrogenase flavoprotein subunit: sdhA (GQF42_38785); succinate dehydrogenase iron-sulfur subunit: sdhB (GQF42_26835); succinate dehydrogenase cytochrome b subunit: sdhC (GQF42_26850), GQF42_38780.
- Acetoacetyl-CoA => Acetyl-CoA. 2 Acetyl-CoA <=> CoA + Acetoacetyl-CoA (R00238, EC 2.3.1.16, 2.3.1.9). Catalysed by acetyl-CoA C-acetyltransferase: GQF42_06195, GQF42_08025, GQF42_13060, GQF42_14685, GQF42_19120, GQF42_29550, GQF42_37470.
- Acetyl-CoA => Pyruvate. 2 Reduced ferredoxin + Acetyl-CoA + CO2 + 2 H+ <=> 2 Oxidized ferredoxin + Pyruvate + CoA (R01196, EC 1.2.7.11). Catalysed by 2-oxoglutarate/2-oxoacid ferredoxin oxidoreductase subunit beta: GQF42_25715.
- Phosphoenolpyruvate => Oxaloacetate. Orthophosphate + Oxaloacetate <=> H2O + Phosphoenolpyruvate + CO2 (R00345, EC 4.1.1.31). Catalysed by phosphoenolpyruvate carboxylase: GQF42_19395.
- Succinate => Succinyl-CoA. ATP + Succinate + CoA <=> ADP + Orthophosphate + Succinyl-CoA (R00405, EC 6.2.1.5). Catalysed by succinyl-CoA synthetase alpha subunit: sucD (GQF42_26630); succinyl-CoA synthetase beta subunit: sucC (GQF42_26625).
- Succinyl-CoA => 2-Oxoglutarate. 2 Reduced ferredoxin + Succinyl-CoA + CO2 + 2 H+ <=> 2 Oxidized ferredoxin + 2-Oxoglutarate + CoA (R01197, EC 1.2.7.11, 1.2.7.3). Catalysed by 2-oxoglutarate/2-oxoacid ferredoxin oxidoreductase subunit beta: GQF42_25715.
- Isocitrate => cis-Aconitate. Isocitrate <=> cis-Aconitate + H2O (R01900, EC 4.2.1.3). Catalysed by aconitate hydratase A / 2-methylisocitrate dehydratase: acnA (GQF42_32495).
- cis-Aconitate => Citrate. Citrate <=> cis-Aconitate + H2O (R01325, EC 4.2.1.3). Catalysed by aconitate hydratase A / 2-methylisocitrate dehydratase: acnA.
